EMBL GEMs Brevibacterium yomogidense B Co 03 10: Exchange and demand reactions
Organism: Brevibacterium yomogidense B Co 03 10
134 reactions.

Boundary reactions, extracellular space, both ways: D-Glucose; H2O; H+; 2-Phosphoglycolate; L-Leucine; 3'-AMP; 3'-cmp; 3'-GMP; 3-Oxoadipate; L-alanine-D-glutamate-meso-2,6-diaminoheptanedioate; 3'-UMP; 4-Hydroxybenzoate; L-Alanine; Chloride; L-alanine-D-glutamate-meso-2,6-diaminoheptanedioate-D-alanine; 5-Methylthio-D-ribose; L-Arabinose; 4-Aminobutanoate; Acetoacetate; Acetaldehyde; Acetate; Choline; N-Acetylneuraminate; Phosphate; Acetyl-cystine-bimane; Adenosine; Inosine; Ammonium; Adenine; L-Asparagine; D-Alanine; Glycine; L-Threonine; L-Arginine; Allantoin; Cys-Gly; N-Acetyl-D-glucosamine(anhydrous)N-Acetylmuramic acid; Fe3+; L-Lysine; L-Aspartate; Arsenite; Arsenate; Potassium; L-Proline; Beta-Alanine; Methanol; Bimane; Butanesulfonate; Butyrate (n-C4:0); Benzaldehyde; Benzoate; Calcium; Catechol; Choline sulfate; Citrate; Magnesium; Mn2+; Co2+; Zinc; Succinate; Formate; Oxalate; CO2; L-Carnitine; Cytosine; Cu2+; Cu+; O2; L-Glutamate; Diacetyl; Deoxyadenosine; Decanoate (n-C10:0); D-Lactate; D-Serine; Ethanolamine; Ethanesulfonate; Ethanesulfonate; Ethanol; H2; Fe2+; Enterochelin; D-Fructose; D-Glucose 1-phosphate; D-Gluconate; D-Glucuronate; Glycine betaine; Glycerol; Guanosine; Guanine; Hydrogen sulfide; Protoheme; Hexanesulfonate; L-Histidine; 4-Hydroxyphenylacetate; Hypoxanthine; Taurine; Isobutyrate; L-Isoleucine; Myo-Inositol; Isethionic acid; Isethionate; D-Malate; L-Methionine; L Methionine S oxide; Molybdate; Methanesulfonate; NMN; Nitrite; Nitrate; Nitric oxide; Octanoate (n-C8:0); (R)-Pantothenate; Propionate (n-C3:0); L-Prolinylglycine; Putrescine; Pyridoxine; Pyruvate; Sulfate; L-Valine; Spermidine; D-Ribose; Salmochelin-S4-Fe-III; Salmochelin-S4; D-Sorbitol; Shikimate; Sulfur; Sulfoacetate; L-tartrate; Thiamin; Toluene; Uracil; Xanthosine.

Boundary reactions, cytosol, leaves the system: Bis-molybdopterin guanine dinucleotide; Siroheme.